Glycerophospholipid metabolism in Lachnospiraceae nov ERR1022478 (part 2 of 2)
Subsystem of AGORA2 Lachnospiraceae nov ERR1022478, a genome-scale metabolic model of Lachnospiraceae nov ERR1022478, version 2.01. It holds 176 reactions and 23 genes.
Reactions are grouped by the subsystem they have in other AGORA2 strains.

91. anteisoheptadecanoyl-phosphatidate cytidylyltransferase, EC 2.7.7.41
   CTP + H+ + 1,2-dianteisoheptadecanoyl-sn-glycerol 3-phosphate (14-methyl-hexadecanoyl, anteiso-C17) → CDP-1,2-dianteisoheptadecanoylglycerol (14-methyl-hexadecanoyl, anteiso-C17) + Diphosphate  (cytoplasm)
   Genes: ERR1022478.contigs.RAST.CDS.2893

92. anteisoheptadecanoyl-CDPdiacylglycerolsn-glycerol-3-phosphate 3-phosphatidyltransferase, EC 2.7.8.5
   CDP-1,2-dianteisoheptadecanoylglycerol (14-methyl-hexadecanoyl, anteiso-C17) + Glycerol 3-phosphate → CMP + H+ + Phosphatidylglycerophosphate (14-methyl-hexadecanoyl, anteiso-C17)  (cytoplasm)
   Genes: ERR1022478.contigs.RAST.CDS.1199 or ERR1022478.contigs.RAST.CDS.141

93. anteisoheptadecanoyl-Phosphatidylglycerophosphate phosphohydrolase, EC 3.1.3.27
   H2O + Phosphatidylglycerophosphate (14-methyl-hexadecanoyl, anteiso-C17) → Phosphatidylglycerol (14-methyl-hexadecanoyl, anteiso-C17) + phosphate  (cytoplasm)
   Genes: ERR1022478.contigs.RAST.CDS.378 or ERR1022478.contigs.RAST.CDS.2134

94. anteisoheptadecanoyl-CDPdiacylglycerol-serine O-phosphatidyltransferase, EC 2.7.8.8
   CDP-1,2-dianteisoheptadecanoylglycerol (14-methyl-hexadecanoyl, anteiso-C17) + L-serine → CMP + H+ + Phosphatidylserine (14-methyl-hexadecanoyl, anteiso-C17)  (cytoplasm)
   Genes: ERR1022478.contigs.RAST.CDS.1059

95. anteisoheptadecanoyl-phosphatidylserine decarboxylase, EC 4.1.1.65
   H+ + Phosphatidylserine (14-methyl-hexadecanoyl, anteiso-C17) → CO2 + Phosphatidylethanolamine (14-methyl-hexadecanoyl, anteiso-C17)  (cytoplasm)
   Genes: ERR1022478.contigs.RAST.CDS.1060

96. isotetradecanoyl-glycerol-3-phosphate O-acyltransferase, EC 2.3.1.15
   Glycerol 3-phosphate + H+ + fa1coa,Iso-C14:0 CoA Isotetradecanoyl-CoA → 1-isotetradecanoyl-sn-glycerol 3-phosphate (12-methyl-tridecanoyl, iso-C14) + CoA  (cytoplasm)
   Genes: ERR1022478.contigs.RAST.CDS.691 and ERR1022478.contigs.RAST.CDS.2811

97. isotetradecanoyl-1-acylglycerol-3-phosphate O-acyltransferase, EC 2.3.1.51
   1-isotetradecanoyl-sn-glycerol 3-phosphate (12-methyl-tridecanoyl, iso-C14) + fa1coa,Iso-C14:0 CoA Isotetradecanoyl-CoA → CoA + H+ + 1,2-diisotetradecanoyl-sn-glycerol 3-phosphate (12-methyl-tridecanoyl, iso-C14)  (cytoplasm)
   Genes: ERR1022478.contigs.RAST.CDS.1705

98. isotetradecanoyl-phosphatidate cytidylyltransferase, EC 2.7.7.41
   CTP + H+ + 1,2-diisotetradecanoyl-sn-glycerol 3-phosphate (12-methyl-tridecanoyl, iso-C14) → CDP-1,2-diisotetradecanoylglycerol (12-methyl-tridecanoyl, iso-C14) + Diphosphate  (cytoplasm)
   Genes: ERR1022478.contigs.RAST.CDS.2893

99. isotetradecanoyl-CDPdiacylglycerolsn-glycerol-3-phosphate 3-phosphatidyltransferase, EC 2.7.8.5
   CDP-1,2-diisotetradecanoylglycerol (12-methyl-tridecanoyl, iso-C14) + Glycerol 3-phosphate → CMP + H+ + Phosphatidylglycerophosphate (12-methyltridecanoyl, iso-C14)  (cytoplasm)
   Genes: ERR1022478.contigs.RAST.CDS.1199 or ERR1022478.contigs.RAST.CDS.141

100. isotetradecanoyl-Phosphatidylglycerophosphate phosphohydrolase, EC 3.1.3.27
   H2O + Phosphatidylglycerophosphate (12-methyltridecanoyl, iso-C14) → Phosphatidylglycerol (12-methyltridecanoyl, iso-C14) + phosphate  (cytoplasm)
   Genes: ERR1022478.contigs.RAST.CDS.378 or ERR1022478.contigs.RAST.CDS.2134

101. isotetradecanoyl-CDPdiacylglycerol-serine O-phosphatidyltransferase, EC 2.7.8.8
   CDP-1,2-diisotetradecanoylglycerol (12-methyl-tridecanoyl, iso-C14) + L-serine → CMP + H+ + Phosphatidylserine (12-methyl-tridecanoyl, iso-C14)  (cytoplasm)
   Genes: ERR1022478.contigs.RAST.CDS.1059

102. isotetradecanoyl-phosphatidylserine decarboxylase, EC 4.1.1.65
   H+ + Phosphatidylserine (12-methyl-tridecanoyl, iso-C14) → CO2 + Phosphatidylethanolamine (12-methyl-tridecanoyl, iso-C14)  (cytoplasm)
   Genes: ERR1022478.contigs.RAST.CDS.1060

103. isopentadecanoyl-glycerol-3-phosphate O-acyltransferase, EC 2.3.1.15
   Glycerol 3-phosphate + H+ + fa3coa,Iso-C15:0 CoA Isopentadecanoyl-CoA → 1-isopentadecanoyl-sn-glycerol 3-phosphate (13-methyl-tetradecanoyl, iso-C15) + CoA  (cytoplasm)
   Genes: ERR1022478.contigs.RAST.CDS.691 and ERR1022478.contigs.RAST.CDS.2811

104. isopentadecanoyl-1-acylglycerol-3-phosphate O-acyltransferase, EC 2.3.1.51
   1-isopentadecanoyl-sn-glycerol 3-phosphate (13-methyl-tetradecanoyl, iso-C15) + fa3coa,Iso-C15:0 CoA Isopentadecanoyl-CoA → CoA + H+ + 1,2-diisopentadecanoyl-sn-glycerol 3-phosphate (13-methyl-tetradecanoyl, iso-C15)  (cytoplasm)
   Genes: ERR1022478.contigs.RAST.CDS.1705

105. isopentadecanoyl-phosphatidate cytidylyltransferase, EC 2.7.7.41
   CTP + H+ + 1,2-diisopentadecanoyl-sn-glycerol 3-phosphate (13-methyl-tetradecanoyl, iso-C15) → CDP-1,2-diisopentadecanoylglycerol (13-methyl-tetradecanoyl, iso-C15) + Diphosphate  (cytoplasm)
   Genes: ERR1022478.contigs.RAST.CDS.2893

106. isopentadecanoyl-CDPdiacylglycerolsn-glycerol-3-phosphate 3-phosphatidyltransferase, EC 2.7.8.5
   CDP-1,2-diisopentadecanoylglycerol (13-methyl-tetradecanoyl, iso-C15) + Glycerol 3-phosphate → CMP + H+ + Phosphatidylglycerophosphate (13-methyltetradecanoyl, iso-C15)  (cytoplasm)
   Genes: ERR1022478.contigs.RAST.CDS.141 or ERR1022478.contigs.RAST.CDS.1199

107. isopentadecanoyl-Phosphatidylglycerophosphate phosphohydrolase, EC 3.1.3.27
   H2O + Phosphatidylglycerophosphate (13-methyltetradecanoyl, iso-C15) → Phosphatidylglycerol (13-methyltetradecanoyl, iso-C15) + phosphate  (cytoplasm)
   Genes: ERR1022478.contigs.RAST.CDS.378 or ERR1022478.contigs.RAST.CDS.2134

108. isopentadecanoyl-CDPdiacylglycerol-serine O-phosphatidyltransferase, EC 2.7.8.8
   CDP-1,2-diisopentadecanoylglycerol (13-methyl-tetradecanoyl, iso-C15) + L-serine → CMP + H+ + Phosphatidylserine (13-methyl-tetradecanoyl, iso-C15)  (cytoplasm)
   Genes: ERR1022478.contigs.RAST.CDS.1059

109. isopentadecanoyl-phosphatidylserine decarboxylase, EC 4.1.1.65
   H+ + Phosphatidylserine (13-methyl-tetradecanoyl, iso-C15) → CO2 + Phosphatidylethanolamine (13-methyl-tetradecanoyl, iso-C15)  (cytoplasm)
   Genes: ERR1022478.contigs.RAST.CDS.1060

110. isohexadecanoyl-glycerol-3-phosphate O-acyltransferase, EC 2.3.1.15
   Glycerol 3-phosphate + H+ + fa6coa,Iso-C16:0 CoA Isohexadecanoyl-CoA → 1-isohexadecanoyl-sn-glycerol 3-phosphate (14-methyl-pentadecanoyl, iso-C16) + CoA  (cytoplasm)
   Genes: ERR1022478.contigs.RAST.CDS.691 and ERR1022478.contigs.RAST.CDS.2811

111. isohexadecanoyl-1-acylglycerol-3-phosphate O-acyltransferase, EC 2.3.1.51
   1-isohexadecanoyl-sn-glycerol 3-phosphate (14-methyl-pentadecanoyl, iso-C16) + fa6coa,Iso-C16:0 CoA Isohexadecanoyl-CoA → CoA + H+ + 1,2-diisohexadecanoyl-sn-glycerol 3-phosphate (14-methyl-pentadecanoyl, iso-C16)  (cytoplasm)
   Genes: ERR1022478.contigs.RAST.CDS.1705

112. isohexadecanoyl-phosphatidate cytidylyltransferase, EC 2.7.7.41
   CTP + H+ + 1,2-diisohexadecanoyl-sn-glycerol 3-phosphate (14-methyl-pentadecanoyl, iso-C16) → CDP-1,2-diisohexadecanoylglycerol (14-methyl-pentadecanoyl, iso-C16) + Diphosphate  (cytoplasm)
   Genes: ERR1022478.contigs.RAST.CDS.2893

113. isohexadecanoyl-CDPdiacylglycerolsn-glycerol-3-phosphate 3-phosphatidyltransferase, EC 2.7.8.5
   CDP-1,2-diisohexadecanoylglycerol (14-methyl-pentadecanoyl, iso-C16) + Glycerol 3-phosphate → CMP + H+ + Phosphatidylglycerophosphate (14-methylpentadecanoyl, iso-C16)  (cytoplasm)
   Genes: ERR1022478.contigs.RAST.CDS.1199 or ERR1022478.contigs.RAST.CDS.141

114. isohexadecanoyl-Phosphatidylglycerophosphate phosphohydrolase, EC 3.1.3.27
   H2O + Phosphatidylglycerophosphate (14-methylpentadecanoyl, iso-C16) → Phosphatidylglycerol (14-methylpentadecanoyl, iso-C16) + phosphate  (cytoplasm)
   Genes: ERR1022478.contigs.RAST.CDS.378 or ERR1022478.contigs.RAST.CDS.2134

115. isohexadecanoyl-CDPdiacylglycerol-serine O-phosphatidyltransferase, EC 2.7.8.8
   CDP-1,2-diisohexadecanoylglycerol (14-methyl-pentadecanoyl, iso-C16) + L-serine → CMP + H+ + Phosphatidylserine (14-methyl-pentadecanoyl, iso-C16)  (cytoplasm)
   Genes: ERR1022478.contigs.RAST.CDS.1059

116. isohexadecanoyl-phosphatidylserine decarboxylase, EC 4.1.1.65
   H+ + Phosphatidylserine (14-methyl-pentadecanoyl, iso-C16) → CO2 + Phosphatidylethanolamine (14-methyl-pentadecanoyl, iso-C16)  (cytoplasm)
   Genes: ERR1022478.contigs.RAST.CDS.1060

117. isoheptadecanoyl-glycerol-3-phosphate O-acyltransferase, EC 2.3.1.15
   Glycerol 3-phosphate + fa11coa, Iso-C17:0 CoA Isoheptadecanoyl-CoA → 1-isoheptadecanoyl-sn-glycerol 3-phosphate (15-methyl-hexadecanoyl, iso-C17) + CoA  (cytoplasm)
   Genes: ERR1022478.contigs.RAST.CDS.2811 and ERR1022478.contigs.RAST.CDS.691

118. isoheptadecanoyl-1-acylglycerol-3-phosphate O-acyltransferase, EC 2.3.1.51
   1-isoheptadecanoyl-sn-glycerol 3-phosphate (15-methyl-hexadecanoyl, iso-C17) + fa11coa, Iso-C17:0 CoA Isoheptadecanoyl-CoA → CoA + 1,2-diisoheptadecanoyl-sn-glycerol 3-phosphate (15-methyl-hexadecanoyl, iso-C17)  (cytoplasm)
   Genes: ERR1022478.contigs.RAST.CDS.1705

119. isoheptadecanoyl-phosphatidate cytidylyltransferase, EC 2.7.7.41
   CTP + H+ + 1,2-diisoheptadecanoyl-sn-glycerol 3-phosphate (15-methyl-hexadecanoyl, iso-C17) → CDP-1,2-diisoheptadecanoylglycerol (15-methyl-hexadecanoyl, iso-C17) + Diphosphate  (cytoplasm)
   Genes: ERR1022478.contigs.RAST.CDS.2893

120. isoheptadecanoyl-CDPdiacylglycerolsn-glycerol-3-phosphate 3-phosphatidyltransferase, EC 2.7.8.5
   CDP-1,2-diisoheptadecanoylglycerol (15-methyl-hexadecanoyl, iso-C17) + Glycerol 3-phosphate → CMP + H+ + Phosphatidylglycerophosphate (15-methyl-hexadecanoyl, iso-C17)  (cytoplasm)
   Genes: ERR1022478.contigs.RAST.CDS.1199 or ERR1022478.contigs.RAST.CDS.141

121. isoheptadecanoyl-Phosphatidylglycerophosphate phosphohydrolase, EC 3.1.3.27
   H2O + Phosphatidylglycerophosphate (15-methyl-hexadecanoyl, iso-C17) → Phosphatidylglycerol (15-methyl-hexadecanoyl, iso-C17) + phosphate  (cytoplasm)
   Genes: ERR1022478.contigs.RAST.CDS.378 or ERR1022478.contigs.RAST.CDS.2134

122. isoheptadecanoyl-CDPdiacylglycerol-serine O-phosphatidyltransferase, EC 2.7.8.8
   CDP-1,2-diisoheptadecanoylglycerol (15-methyl-hexadecanoyl, iso-C17) + L-serine → CMP + H+ + Phosphatidylserine (15-methyl-hexadecanoyl, iso-C17)  (cytoplasm)
   Genes: ERR1022478.contigs.RAST.CDS.1059

123. isoheptadecanoyl-phosphatidylserine decarboxylase, EC 4.1.1.65
   H+ + Phosphatidylserine (15-methyl-hexadecanoyl, iso-C17) → CO2 + Phosphatidylethanolamine (15-methyl-hexadecanoyl, iso-C17)  (cytoplasm)
   Genes: ERR1022478.contigs.RAST.CDS.1060

124. glycerol-3-phosphate cytidylyltransferase, EC 2.7.7.39
   CTP + Glycerol 3-phosphate + H+ → CDPglycerol + Diphosphate  (cytoplasm)

125. Glycerol-3-Phosphate Dehydrogenase (NAD), EC 1.1.1.94
   Glycerol 3-phosphate + NAD+ ⇌ Dihydroxyacetone phosphate + H+ + NADH  (cytoplasm)
   Genes: ERR1022478.contigs.RAST.CDS.2821 or ERR1022478.contigs.RAST.CDS.2550

126. glycerol-3-phosphate dehydrogenase (NADP), EC 1.1.1.94
   Glycerol 3-phosphate + NADP+ → Dihydroxyacetone phosphate + H+ + NADPH  (cytoplasm)
   Genes: ERR1022478.contigs.RAST.CDS.2550 or ERR1022478.contigs.RAST.CDS.2821

127. Phosphatidylserine syntase (n-C14:0), EC 2.7.8.8
   CDP-1,2-ditetradecanoylglycerol + L-serine → CMP + H+ + phosphatidylserine (ditetradecanoyl, n-C14:0)  (cytoplasm)
   Genes: ERR1022478.contigs.RAST.CDS.1059

128. Phosphatidylserine decarboxylase (n-C14:0), EC 4.1.1.65
   H+ + phosphatidylserine (ditetradecanoyl, n-C14:0) → CO2 + phosphatidylethanolamine (ditetradecanoyl, n-C14:0)  (cytoplasm)
   Genes: ERR1022478.contigs.RAST.CDS.1060

129. diacylglycerol kinase (n-C12:0), EC 2.7.1.107
   1,2-Diacyl-sn-glycerol (didodecanoyl, n-C12:0) + ATP → ADP + H+ + 1,2-didodecanoyl-sn-glycerol 3-phosphate  (cytoplasm)
   Genes: ERR1022478.contigs.RAST.CDS.1303

130. diacylglycerol kinase (n-C14:0), EC 2.7.1.107
   1,2-Diacyl-sn-glycerol (ditetradecanoyl, n-C14:0) + ATP → ADP + H+ + 1,2-ditetradecanoyl-sn-glycerol 3-phosphate  (cytoplasm)
   Genes: ERR1022478.contigs.RAST.CDS.1303

131. diacylglycerol kinase (n-C14:1), EC 2.7.1.107
   1,2-Diacyl-sn-glycerol (ditetradec-7-enoyl, n-C14:1) + ATP → ADP + H+ + 1,2-ditetradec-7-enoyl-sn-glycerol 3-phosphate  (cytoplasm)
   Genes: ERR1022478.contigs.RAST.CDS.1303

132. diacylglycerol kinase (n-C16:0), EC 2.7.1.107
   1,2-Diacyl-sn-glycerol (dihexadecanoyl, n-C16:0) + ATP → ADP + H+ + 1,2-dihexadecanoyl-sn-glycerol 3-phosphate  (cytoplasm)
   Genes: ERR1022478.contigs.RAST.CDS.1303

133. diacylglycerol kinase (n-C16:1), EC 2.7.1.107
   1,2-Diacyl-sn-glycerol (dihexadec-9-enoyl, n-C16:1) + ATP → ADP + H+ + 1,2-dihexadec-9-enoyl-sn-glycerol 3-phosphate  (cytoplasm)
   Genes: ERR1022478.contigs.RAST.CDS.1303

134. diacylglycerol kinase (n-C18:0), EC 2.7.1.107
   1,2-Diacyl-sn-glycerol (dioctadecanoyl, n-C18:0) + ATP → ADP + H+ + 1,2-dioctadecanoyl-sn-glycerol 3-phosphate  (cytoplasm)
   Genes: ERR1022478.contigs.RAST.CDS.1303

135. diacylglycerol kinase (n-C18:1), EC 2.7.1.107
   1,2-Diacyl-sn-glycerol (dioctadec-11-enoyl, n-C18:1) + ATP → ADP + H+ + 1,2-dioctadec-11-enoyl-sn-glycerol 3-phosphate  (cytoplasm)
   Genes: ERR1022478.contigs.RAST.CDS.1303

136. anteisoheptadecanoyl-Diacylglycerol kinase, EC 2.7.1.107
   1,2-Dianteisoheptadecanoyl-sn-glycerol + ATP → ADP + H+ + 1,2-dianteisoheptadecanoyl-sn-glycerol 3-phosphate (14-methyl-hexadecanoyl, anteiso-C17)  (cytoplasm)
   Genes: ERR1022478.contigs.RAST.CDS.1303

137. anteisopentadecanoyl-Diacylglycerol kinase, EC 2.7.1.107
   1,2-Dianteisopentadecanoyl-sn-glycerol + ATP → ADP + H+ + 1,2-dianteisopentadecanoyl-sn-glycerol 3-phosphate (12-methyl-tetradecanoyl, anteiso-C15)  (cytoplasm)
   Genes: ERR1022478.contigs.RAST.CDS.1303

138. isoheptadecanoyl-Diacylglycerol kinase, EC 2.7.1.107
   1,2-Diisoheptadecanoyl-sn-glycerol + ATP → ADP + H+ + 1,2-diisoheptadecanoyl-sn-glycerol 3-phosphate (15-methyl-hexadecanoyl, iso-C17)  (cytoplasm)
   Genes: ERR1022478.contigs.RAST.CDS.1303

139. isohexadecanoyl-Diacylglycerol kinase, EC 2.7.1.107
   1,2-Diisohexadecanoyl-sn-glycerol + ATP → ADP + H+ + 1,2-diisohexadecanoyl-sn-glycerol 3-phosphate (14-methyl-pentadecanoyl, iso-C16)  (cytoplasm)
   Genes: ERR1022478.contigs.RAST.CDS.1303

140. isopentadecanoyl-Diacylglycerol kinase, EC 2.7.1.107
   1,2-Diisopentadecanoyl-sn-glycerol + ATP → ADP + H+ + 1,2-diisopentadecanoyl-sn-glycerol 3-phosphate (13-methyl-tetradecanoyl, iso-C15)  (cytoplasm)
   Genes: ERR1022478.contigs.RAST.CDS.1303

141. isotetradecanoyl-Diacylglycerol kinase, EC 2.7.1.107
   1,2-Diisotetradecanoyl-sn-glycerol + ATP → ADP + H+ + 1,2-diisotetradecanoyl-sn-glycerol 3-phosphate (12-methyl-tridecanoyl, iso-C14)  (cytoplasm)
   Genes: ERR1022478.contigs.RAST.CDS.1303

142. Lysophospholipase L1 (2-acylglycerophosphoethanolamine, n-C12:0), EC 3.1.1.5
   1-Acyl-sn-glycero-3-phosphoethanolamine (n-C12:0) + H2O → laurate + sn-Glycero-3-phosphoethanolamine + H+  (cytoplasm)
   Genes: ERR1022478.contigs.RAST.CDS.2768

143. Lysophospholipase L1 (2-acylglycerophosphoethanolamine, n-C14:0), EC 3.1.1.5
   1-Acyl-sn-glycero-3-phosphoethanolamine (n-C14:0) + H2O → sn-Glycero-3-phosphoethanolamine + H+ + tetradecanoate (n-C14:0)  (cytoplasm)
   Genes: ERR1022478.contigs.RAST.CDS.2768

144. Lysophospholipase L1 (2-acylglycerophosphoethanolamine, n-C14:1), EC 3.1.1.5
   1-Acyl-sn-glycero-3-phosphoethanolamine (n-C14:1) + H2O → sn-Glycero-3-phosphoethanolamine + H+ + tetradecenoate (n-C14:1)  (cytoplasm)
   Genes: ERR1022478.contigs.RAST.CDS.2768

145. Lysophospholipase L1 (2-acylglycerophosphoethanolamine, n-C16:0), EC 3.1.1.5
   1-Acyl-sn-glycero-3-phosphoethanolamine (n-C16:0) + H2O → sn-Glycero-3-phosphoethanolamine + H+ + Hexadecanoate (n-C16:0)  (cytoplasm)
   Genes: ERR1022478.contigs.RAST.CDS.2768

146. Lysophospholipase L1 (2-acylglycerophosphoethanolamine, n-C16:1), EC 3.1.1.5
   1-Acyl-sn-glycero-3-phosphoethanolamine (n-C16:1) + H2O → sn-Glycero-3-phosphoethanolamine + H+ + Hexadecenoate (n-C16:1)  (cytoplasm)
   Genes: ERR1022478.contigs.RAST.CDS.2768

147. Lysophospholipase L1 (2-acylglycerophosphoethanolamine, n-C18:0), EC 3.1.1.5
   1-Acyl-sn-glycero-3-phosphoethanolamine (n-C18:0) + H2O → sn-Glycero-3-phosphoethanolamine + H+ + octadecanoate (n-C18:0)  (cytoplasm)
   Genes: ERR1022478.contigs.RAST.CDS.2768

148. Lysophospholipase L1 (2-acylglycerophosphoethanolamine, n-C18:1), EC 3.1.1.5
   1-Acyl-sn-glycero-3-phosphoethanolamine (n-C18:1) + H2O → sn-Glycero-3-phosphoethanolamine + H+ + octadecenoate (n-C18:1)  (cytoplasm)
   Genes: ERR1022478.contigs.RAST.CDS.2768

149. Lysophospholipase L1 (2-acylglycerophosphoglycerol, n-C12:0), EC 3.1.1.5
   1-Acyl-sn-glycero-3-phosphoglycerol (n-C12:0) + H2O → laurate + Glycerophosphoglycerol + H+  (cytoplasm)
   Genes: ERR1022478.contigs.RAST.CDS.2768

150. Lysophospholipase L1 (2-acylglycerophosphoglycerol, n-C14:0), EC 3.1.1.5
   1-Acyl-sn-glycero-3-phosphoglycerol (n-C14:0) + H2O → Glycerophosphoglycerol + H+ + tetradecanoate (n-C14:0)  (cytoplasm)
   Genes: ERR1022478.contigs.RAST.CDS.2768

151. Lysophospholipase L1 (2-acylglycerophosphoglycerol, n-C14:1), EC 3.1.1.5
   1-Acyl-sn-glycero-3-phosphoglycerol (n-C14:1) + H2O → Glycerophosphoglycerol + H+ + tetradecenoate (n-C14:1)  (cytoplasm)
   Genes: ERR1022478.contigs.RAST.CDS.2768

152. Lysophospholipase L1 (2-acylglycerophosphoglycerol, n-C16:0), EC 3.1.1.5
   1-Acyl-sn-glycero-3-phosphoglycerol (n-C16:0) + H2O → Glycerophosphoglycerol + H+ + Hexadecanoate (n-C16:0)  (cytoplasm)
   Genes: ERR1022478.contigs.RAST.CDS.2768

153. Lysophospholipase L1 (2-acylglycerophosphoglycerol, n-C16:1), EC 3.1.1.5
   1-Acyl-sn-glycero-3-phosphoglycerol (n-C16:1) + H2O → Glycerophosphoglycerol + H+ + Hexadecenoate (n-C16:1)  (cytoplasm)
   Genes: ERR1022478.contigs.RAST.CDS.2768

154. Lysophospholipase L1 (2-acylglycerophosphoglycerol, n-C18:0), EC 3.1.1.5
   1-Acyl-sn-glycero-3-phosphoglycerol (n-C18:0) + H2O → Glycerophosphoglycerol + H+ + octadecanoate (n-C18:0)  (cytoplasm)
   Genes: ERR1022478.contigs.RAST.CDS.2768

155. Lysophospholipase L1 (2-acylglycerophosphoglycerol, n-C18:1), EC 3.1.1.5
   1-Acyl-sn-glycero-3-phosphoglycerol (n-C18:1) + H2O → Glycerophosphoglycerol + H+ + octadecenoate (n-C18:1)  (cytoplasm)
   Genes: ERR1022478.contigs.RAST.CDS.2768

156. Lysophospholipase L2 (2-acylglycerophosphotidate, n-C12:0), EC 3.1.1.5
   2-dodecanoyl-sn-glycerol 3-phosphate + H2O → laurate + Glycerol 3-phosphate + 2 H+  (cytoplasm)
   Genes: ERR1022478.contigs.RAST.CDS.2768

157. Lysophospholipase L2 (2-acylglycerophosphotidate, n-C14:0), EC 3.1.1.5
   2-tetradecanoyl-sn-glycerol 3-phosphate + H2O → Glycerol 3-phosphate + 2 H+ + tetradecanoate (n-C14:0)  (cytoplasm)
   Genes: ERR1022478.contigs.RAST.CDS.2768

158. Lysophospholipase L2 (2-acylglycerophosphotidate, n-C14:1), EC 3.1.1.5
   2-tetradec-7-enoyl-sn-glycerol 3-phosphate + H2O → Glycerol 3-phosphate + 2 H+ + tetradecenoate (n-C14:1)  (cytoplasm)
   Genes: ERR1022478.contigs.RAST.CDS.2768

159. Lysophospholipase L2 (2-acylglycerophosphotidate, n-C16:0), EC 3.1.1.5
   2-hexadecanoyl-sn-glycerol 3-phosphate + H2O → Glycerol 3-phosphate + 2 H+ + Hexadecanoate (n-C16:0)  (cytoplasm)
   Genes: ERR1022478.contigs.RAST.CDS.2768

160. Lysophospholipase L2 (2-acylglycerophosphotidate, n-C16:1), EC 3.1.1.5
   2-hexadec-9-enoyl-sn-glycerol 3-phosphate + H2O → Glycerol 3-phosphate + 2 H+ + Hexadecenoate (n-C16:1)  (cytoplasm)
   Genes: ERR1022478.contigs.RAST.CDS.2768

161. Lysophospholipase L2 (2-acylglycerophosphotidate, n-C18:0), EC 3.1.1.5
   2-octadecanoyl-sn-glycerol 3-phosphate + H2O → Glycerol 3-phosphate + 2 H+ + octadecanoate (n-C18:0)  (cytoplasm)
   Genes: ERR1022478.contigs.RAST.CDS.2768

162. Lysophospholipase L2 (2-acylglycerophosphotidate, n-C18:1), EC 3.1.1.5
   2-octadec-11-enoyl-sn-glycerol 3-phosphate + H2O → Glycerol 3-phosphate + 2 H+ + octadecenoate (n-C18:1)  (cytoplasm)
   Genes: ERR1022478.contigs.RAST.CDS.2768

163. Lysophospholipase L2 (2-acylglycerophosphoethanolamine, n-C12:0), EC 3.1.1.5
   2-Acyl-sn-glycero-3-phosphoethanolamine (n-C12:0) + H2O → laurate + sn-Glycero-3-phosphoethanolamine + H+  (cytoplasm)
   Genes: ERR1022478.contigs.RAST.CDS.2768

164. Lysophospholipase L2 (2-acylglycerophosphoethanolamine, n-C14:0), EC 3.1.1.5
   2-Acyl-sn-glycero-3-phosphoethanolamine (n-C14:0) + H2O → sn-Glycero-3-phosphoethanolamine + H+ + tetradecanoate (n-C14:0)  (cytoplasm)
   Genes: ERR1022478.contigs.RAST.CDS.2768

165. Lysophospholipase L2 (2-acylglycerophosphoethanolamine, n-C14:1), EC 3.1.1.5
   2-Acyl-sn-glycero-3-phosphoethanolamine (n-C14:1) + H2O → sn-Glycero-3-phosphoethanolamine + H+ + tetradecenoate (n-C14:1)  (cytoplasm)
   Genes: ERR1022478.contigs.RAST.CDS.2768

166. Lysophospholipase L2 (2-acylglycerophosphoethanolamine, n-C16:0), EC 3.1.1.5
   2-Acyl-sn-glycero-3-phosphoethanolamine (n-C16:0) + H2O → sn-Glycero-3-phosphoethanolamine + H+ + Hexadecanoate (n-C16:0)  (cytoplasm)
   Genes: ERR1022478.contigs.RAST.CDS.2768

167. Lysophospholipase L2 (2-acylglycerophosphoethanolamine, n-C16:1), EC 3.1.1.5
   2-Acyl-sn-glycero-3-phosphoethanolamine (n-C16:1) + H2O → sn-Glycero-3-phosphoethanolamine + H+ + Hexadecenoate (n-C16:1)  (cytoplasm)
   Genes: ERR1022478.contigs.RAST.CDS.2768

168. Lysophospholipase L2 (2-acylglycerophosphoethanolamine, n-C18:0), EC 3.1.1.5
   2-Acyl-sn-glycero-3-phosphoethanolamine (n-C18:0) + H2O → sn-Glycero-3-phosphoethanolamine + H+ + octadecanoate (n-C18:0)  (cytoplasm)
   Genes: ERR1022478.contigs.RAST.CDS.2768

169. Lysophospholipase L2 (2-acylglycerophosphoethanolamine, n-C18:1), EC 3.1.1.5
   2-Acyl-sn-glycero-3-phosphoethanolamine (n-C18:1) + H2O → sn-Glycero-3-phosphoethanolamine + H+ + octadecenoate (n-C18:1)  (cytoplasm)
   Genes: ERR1022478.contigs.RAST.CDS.2768

170. Lysophospholipase L2 (2-acylglycerophosphoglycerol, n-C12:0), EC 3.1.1.5
   2-Acyl-sn-glycero-3-phosphoglycerol (n-C12:0) + H2O → laurate + Glycerophosphoglycerol + H+  (cytoplasm)
   Genes: ERR1022478.contigs.RAST.CDS.2768

171. Lysophospholipase L2 (2-acylglycerophosphoglycerol, n-C14:0), EC 3.1.1.5
   2-Acyl-sn-glycero-3-phosphoglycerol (n-C14:0) + H2O → Glycerophosphoglycerol + H+ + tetradecanoate (n-C14:0)  (cytoplasm)
   Genes: ERR1022478.contigs.RAST.CDS.2768

172. Lysophospholipase L2 (2-acylglycerophosphoglycerol, n-C14:1), EC 3.1.1.5
   2-Acyl-sn-glycero-3-phosphoglycerol (n-C14:1) + H2O → Glycerophosphoglycerol + H+ + tetradecenoate (n-C14:1)  (cytoplasm)
   Genes: ERR1022478.contigs.RAST.CDS.2768

173. Lysophospholipase L2 (2-acylglycerophosphoglycerol, n-C16:0), EC 3.1.1.5
   2-Acyl-sn-glycero-3-phosphoglycerol (n-C16:0) + H2O → Glycerophosphoglycerol + H+ + Hexadecanoate (n-C16:0)  (cytoplasm)
   Genes: ERR1022478.contigs.RAST.CDS.2768

174. Lysophospholipase L2 (2-acylglycerophosphoglycerol, n-C16:1), EC 3.1.1.5
   2-Acyl-sn-glycero-3-phosphoglycerol (n-C16:1) + H2O → Glycerophosphoglycerol + H+ + Hexadecenoate (n-C16:1)  (cytoplasm)
   Genes: ERR1022478.contigs.RAST.CDS.2768

175. Lysophospholipase L2 (2-acylglycerophosphoglycerol, n-C18:0), EC 3.1.1.5
   2-Acyl-sn-glycero-3-phosphoglycerol (n-C18:0) + H2O → Glycerophosphoglycerol + H+ + octadecanoate (n-C18:0)  (cytoplasm)
   Genes: ERR1022478.contigs.RAST.CDS.2768

176. Lysophospholipase L2 (2-acylglycerophosphoglycerol, n-C18:1), EC 3.1.1.5
   2-Acyl-sn-glycero-3-phosphoglycerol (n-C18:1) + H2O → Glycerophosphoglycerol + H+ + octadecenoate (n-C18:1)  (cytoplasm)
   Genes: ERR1022478.contigs.RAST.CDS.2768